Organism: Durio zibethinus
Source: MapMan bin assignment (PLAZA 5.0)

Genes assigned to this bin (1):
- Duzib205G1340

MapMan bin: RNA biosynthesis > RNA polymerase II-dependent transcription > transcription initiation > SNAP snRNA transcription factor complex > component SNAPC4
Identifier: 15.3.3.7.3
Parent bin: RNA biosynthesis > RNA polymerase II-dependent transcription > transcription initiation > SNAP snRNA transcription factor complex
